Organism: Tetranychus urticae. Proteins placed by automatic annotation (unreviewed entries).

Sub-pathway: (S)-dihydroorotate from bicarbonate
Step 2 of 3: aspartate carbamoyltransferase (EC 2.1.3.2); carbamoyl-phosphate synthase (glutamine-hydrolyzing) (EC 6.3.5.5); dihydroorotase (EC 3.5.2.3); carbamoyl-phosphate synthase (ammonia) (EC 6.3.4.16); glutaminase (EC 3.5.1.2). Genes: 107362966 (T1KED0)
  carbamoyl phosphate + L-aspartate = N-carbamoyl-L-aspartate + phosphate + H(+) [RHEA:20013]
  hydrogencarbonate + L-glutamine + 2 ATP + H2O = carbamoyl phosphate + L-glutamate + 2 ADP + phosphate + 2 H(+) [RHEA:18633]
  (S)-dihydroorotate + H2O = N-carbamoyl-L-aspartate + H(+) [RHEA:24296]
  hydrogencarbonate + NH4(+) + 2 ATP = carbamoyl phosphate + 2 ADP + phosphate + 2 H(+) [RHEA:18029]
  L-glutamine + H2O = L-glutamate + NH4(+) [RHEA:15889]

Sub-pathway: orotate from (S)-dihydroorotate (quinone route)
Step 1 of 1: dihydroorotate dehydrogenase (quinone) (EC 1.3.5.2). Genes: 107368935 (T1KZU8)
  (S)-dihydroorotate + a quinone = orotate + a quinol [RHEA:30187]

Sub-pathway: UMP from orotate
Step 2 of 2: orotidine-5'-phosphate decarboxylase (EC 4.1.1.23). Genes: 107365562 (T1KMZ7)
  orotidine 5'-phosphate + H(+) = UMP + CO2 [RHEA:11596]

Not placed at a step:
Other members. Genes: 107363098 (T1KCS8)

Pathway: UMP biosynthesis via de novo pathway (pyrimidine metabolism) in Tetranychus urticae.
